One subsystem of Path2Models BMID000000140318, a genome-scale metabolic model of Brachyspira intermedia (strain ATCC 51140 / PWS/A): 1 reaction and 2 genes.
The model assigns no subsystems; reactions are grouped by the KEGG pathway of their KEGG reaction, so a group may be only a fragment of its pathway. Arrows are two-way because the pipeline did not curate directions.

reaction | equation | compartment | EC | gene rule | PMID
Acetyl-CoA:acetyl-CoA C-acetyltransferase | CoA + acetoacetyl-CoA(4-) <-> 2 acetyl-CoA(4-) | intracellular | 2.3.1.16, 2.3.1.9 | BINT_RS09345 [Bint_1891] or BINT_RS14190 [Bint_2876] | -

Subsystem: Synthesis and degradation of ketone bodies